One subsystem of EMBL GEMs Acidovorax radicis N35, a genome-scale metabolic model of Acidovorax radicis N35: 6 reactions and 7 genes.
The model file names no subsystems; reactions are grouped by the subsystem or pathway that their identifiers have in BiGG, VMH, KEGG or MetaCyc, so a group may be only a fragment of its pathway.

1. Glutaminase, EC 6.3.5.5
   L-Glutamine + H2O => L-Glutamate + Ammonium  (periplasm)
   Genes: WP_010458799.1

2. Glutamine synthetase, EC 6.3.1.2
   ATP + L-Glutamate + Ammonium => ADP + L-Glutamine + H+ + Phosphate  (cytosol)
   Genes: WP_010457743.1

3. Glutaminase, EC 6.3.5.5
   L-Glutamine + H2O => L-Glutamate + Ammonium  (cytosol)
   Genes: WP_010462639.1

4. Glutamate dehydrogenase  NAD, EC 1.4.1.4
   L-Glutamate + H2O + NAD+ => 2-Oxoglutarate + H+ + NADH + Ammonium  (cytosol)
   Genes: WP_010463977.1 or WP_010465354.1

5. Glutamate dehydrogenase (NADP), EC 1.4.1.4
   L-Glutamate + H2O + NADP+ <=> 2-Oxoglutarate + H+ + NADPH + Ammonium  (cytosol)
   Genes: WP_010463977.1 or WP_010465354.1

6. Glutamate synthase (NADPH), EC 1.4.1.13
   2-Oxoglutarate + L-Glutamine + H+ + NADPH => 2 L-Glutamate + NADP+  (cytosol)
   Genes: WP_010462115.1 and WP_010462117.1

Subsystem: Glutamate metabolism